Tryptophan metabolism in Sutterella wadsworthensis ERR1203961
Subsystem of AGORA2 Sutterella wadsworthensis ERR1203961, a genome-scale metabolic model of Sutterella wadsworthensis ERR1203961, version 2.01. It holds 9 reactions and 7 genes.

1. anthranilate synthase, EC 4.1.3.27
   chorismate + L-glutamine → anthranilate + L-glutamate + H+ + Pyruvate  (cytosol)
   Genes: ERR1203961.contigs.RAST.CDS.106 and ERR1203961.contigs.RAST.CDS.107

2. anthranilate phosphoribosyltransferase, EC 2.4.2.18
   anthranilate + 5-Phospho-alpha-D-ribose 1-diphosphate → Diphosphate + N-(5-Phospho-D-ribosyl)anthranilate  (cytosol)
   Genes: ERR1203961.contigs.RAST.CDS.290

3. phosphoribosylanthranilate isomerase, EC 5.3.1.24
   N-(5-Phospho-D-ribosyl)anthranilate ⇌ 1-(2-Carboxyphenylamino)-1-deoxy-D-ribulose 5-phosphate  (cytosol)

4. indole-3-glycerol-phosphate synthase, EC 4.1.1.48
   1-(2-Carboxyphenylamino)-1-deoxy-D-ribulose 5-phosphate + H+ → C-(3-Indolyl)-glycerol 3-phosphate + CO2 + H2O  (cytosol)
   Genes: ERR1203961.contigs.RAST.CDS.289

5. tryptophan synthase (indoleglycerol phosphate), EC 4.2.1.20
   C-(3-Indolyl)-glycerol 3-phosphate + L-serine → Glyceraldehyde 3-phosphate + H2O + L-tryptophan  (cytosol)
   Genes: ERR1203961.contigs.RAST.CDS.288 and ERR1203961.contigs.RAST.CDS.287

6. (1S,2R)-1-C-(indol-3-yl)glycerol 3-phosphate, EC 4.2.1.20
   C-(3-Indolyl)-glycerol 3-phosphate ⇌ Glyceraldehyde 3-phosphate + Indole  (cytosol)
   Genes: ERR1203961.contigs.RAST.CDS.288 and ERR1203961.contigs.RAST.CDS.287

7. tryptophan synthase (indole), EC 4.2.1.122, 4.2.1.20
   Indole + L-serine → H2O + L-tryptophan  (cytosol)
   Genes: ERR1203961.contigs.RAST.CDS.288 and ERR1203961.contigs.RAST.CDS.287

8. anthranilate synthase 2, EC 4.1.3.27
   chorismate + Ammonium → anthranilate + H2O + H+ + Pyruvate  (cytosol)
   Genes: ERR1203961.contigs.RAST.CDS.107 and ERR1203961.contigs.RAST.CDS.106

9. N-Formyl-L-Kynurenine Amidohydrolase, EC 3.5.1.9
   N-formyl-L-kynurenine + H2O → L-kynurenine + Formate + H+  (cytosol)
   Genes: ERR1203961.contigs.RAST.CDS.1915